Thumb Deformity
Mus musculus, Rat Genome Database disease ontology annotations

Identifier: DOID:9003748
Synonyms: thumb absent or hypoplastic; thumb hypoplastic
Parent terms: is a Hand Deformities
Evidence codes: ISO sequence orthology

Genes annotated directly (19):
- Acvr1 (activin A receptor, type 1): ISO from ClinVar PMID:19085907
- Cdh23 (cadherin related 23 (otocadherin)): ISO from ClinVar PMID:18429043
- Col2a1 (collagen, type II, alpha 1): ISO from ClinVar PMID:15895462
- Crebbp (CREB binding protein): ISO from ClinVar PMID:18414213
- Dhcr7 (7-dehydrocholesterol reductase): ISO from ClinVar PMID:12949967
- Ecel1 (endothelin converting enzyme-like 1): ISO from ClinVar PMID:25741868
- Eftud2 (elongation factor Tu GTP binding domain containing 2): ISO from ClinVar
- Ep300 (E1A binding protein p300): ISO from ClinVar PMID:25741868
- Klhl7 (kelch-like 7): ISO from ClinVar PMID:25741868
- Kmt2a (lysine (K)-specific methyltransferase 2A): ISO from ClinVar PMID:25741868
- Lrp4 (low density lipoprotein receptor-related protein 4): ISO from ClinVar PMID:25741868
- Phactr1 (phosphatase and actin regulator 1): ISO from ClinVar PMID:25741868
- Ptpn11 (protein tyrosine phosphatase, non-receptor type 11): ISO from ClinVar PMID:11992261
- Setd5 (SET domain containing 5): ISO from ClinVar
- Sin3a (SIN3 transcription regulator family member A): ISO from ClinVar PMID:25741868
- Slc30a9 (solute carrier family 30 (zinc transporter), member 9): ISO from ClinVar PMID:25741868
- Trio (triple functional domain (PTPRF interacting)): ISO from ClinVar PMID:25741868
- Trrap (transformation/transcription domain-associated protein): ISO from ClinVar PMID:25741868
- Zbtb20 (zinc finger and BTB domain containing 20): ISO from ClinVar
